A KEGG organism pathway
Organism: Mastomys coucha (southern multimammate mouse) (Eukaryotes > Animals > Mammals > Rodents)
Derived from the reference map by orthology, which does not show that the pathway is active here.

[Interactions and regulation (reference wiring, genes placed by orthology)]
  Tshb/Cga activates Tshr.
  Tshr activates 116091495 [GNAS]/116091496 [GNAS] and 116103624 [GNAQ].
  116103624 [GNAQ] activates Plcb2 group (Plcb2, Plcb1, Plcb4, Plcb3).
  Plcb2 group activates Diacylglycerol and D-myo-Inositol 1,4,5-trisphosphate.
  D-myo-Inositol 1,4,5-trisphosphate activates Itpr1/Itpr2/Itpr3.
  Diacylglycerol activates Prkca/Prkcb/Prkcg.
  Prkca/Prkcb/Prkcg activates Pax8 and Creb1 group (Creb1, Atf2, Atf4, Creb3l3, Creb3l1, Creb3l4, Creb3, Creb3l2, Creb5, Atf6b).
  Creb1 group induces expression of Tg.
  Pax8 induces expression of Tg.
  116091495 [GNAS]/116091496 [GNAS] activates Adcy1 group (Adcy1, Adcy2, Adcy3, Adcy4, Adcy5, Adcy6, Adcy7, Adcy8, Adcy9).
  Adcy1 group activates 3',5'-Cyclic AMP.
  3',5'-Cyclic AMP activates Prkaca/Prkacb.
  Prkaca/Prkacb activates Pax8 and Creb1 group.
  116077459 [ASGR1]/116078684 [ASGR1]/116078363 [ASGR2] binds Tg.
  Duoxa2 activates Duox2/Duox1.
  3-Iodo-L-tyrosine binds Tg.
  3,5-Diiodo-L-tyrosine binds Tg.
  Triiodothyronine binds Tg.
  Thyroxine binds Tg.
  Lrp2 binds Tg.

[Genes]
  Gsr (116069130): glutathione reductase, mitochondrial [K00383; EC 1.8.1.7]
  Tpo (116080994): thyroid peroxidase [K00431; EC 1.11.1.8]
  Gpx1 (116073980): glutathione peroxidase 1 [K00432; EC 1.11.1.9]
  Gpx3 (116076935): glutathione peroxidase 3 [K00432; EC 1.11.1.9]
  Gpx2 (116080963): glutathione peroxidase 2 [K00432; EC 1.11.1.9]
  Gpx5 (116082164): epididymal secretory glutathione peroxidase isoform X1 [K00432; EC 1.11.1.9]
  Gpx6 (116082166): glutathione peroxidase 6 [K00432; EC 1.11.1.9]
  Gpx8 (116083259): probable glutathione peroxidase 8 isoform X1 [K00432; EC 1.11.1.9]
  Gpx7 (116096375): glutathione peroxidase 7 [K00432; EC 1.11.1.9]
  Fxyd2 (116073772): sodium/potassium-transporting ATPase subunit gamma isoform X1 [K01538]
  Atp1a1 (116093511): sodium/potassium-transporting ATPase subunit alpha-1 [K01539; EC 7.2.2.13]
  Atp1a3 (116101831): sodium/potassium-transporting ATPase subunit alpha-3 isoform X1 [K01539; EC 7.2.2.13]
  Atp1a4 (116103673): sodium/potassium-transporting ATPase subunit alpha-4 isoform X1 [K01539; EC 7.2.2.13]
  116103692: sodium/potassium-transporting ATPase subunit alpha-2 [K01539; EC 7.2.2.13]
  Atp1b3 (116073688): sodium/potassium-transporting ATPase subunit beta-3 [K01540]
  Atp1b2 (116078308): sodium/potassium-transporting ATPase subunit beta-2 [K01540]
  Atp1b4 (116091278): protein ATP1B4 [K01540]
  Atp1b1 (116102747): sodium/potassium-transporting ATPase subunit beta-1 [K01540]
  Prkca (116076783): protein kinase C alpha type isoform X1 [K02677; EC 2.7.11.13]
  Tshr (116080136): thyrotropin receptor [K04249]
  Prkaca (116069698): cAMP-dependent protein kinase catalytic subunit alpha isoform X1 [K04345; EC 2.7.11.11]
  Prkacb (116093928): cAMP-dependent protein kinase catalytic subunit beta isoform X1 [K04345; EC 2.7.11.11]
  Atf4 (116076129): cyclic AMP-dependent transcription factor ATF-4 [K04374]
  Atf2 (116091666): cyclic AMP-dependent transcription factor ATF-2 [K04450]
  116091495: guanine nucleotide-binding protein G(s) subunit alpha isoforms short isoform X1 [K04632]
  116091496: neuroendocrine secretory protein 55 [K04632]
  116103624: guanine nucleotide-binding protein G(q) subunit alpha [K04634]
  Itpr1 (116099362): inositol 1,4,5-trisphosphate receptor type 1 isoform X1 [K04958]
  Itpr2 (116099798): inositol 1,4,5-trisphosphate receptor type 2 [K04959]
  Itpr3 (116075536): inositol 1,4,5-trisphosphate receptor type 3 isoform X1 [K04960]
  Tshb (116094220): thyrotropin subunit beta isoform X1 [K05251]
  Plcb2 (116090695): 1-phosphatidylinositol 4,5-bisphosphate phosphodiesterase beta-2 isoform X1 [K05858; EC 3.1.4.11]
  Plcb1 (116090998): 1-phosphatidylinositol 4,5-bisphosphate phosphodiesterase beta-1 isoform X1 [K05858; EC 3.1.4.11]
  Plcb4 (116090999): 1-phosphatidylinositol 4,5-bisphosphate phosphodiesterase beta-4 isoform X1 [K05858; EC 3.1.4.11]
  Plcb3 (116103465): 1-phosphatidylinositol 4,5-bisphosphate phosphodiesterase beta-3 [K05858; EC 3.1.4.11]
  Creb1 (116088513): cyclic AMP-responsive element-binding protein 1 isoform X1 [K05870]
  Lrp2 (116090267): low density lipoprotein-related protein 2 [K06233]
  Adcy1 (116069116): adenylate cyclase type 1 [K08041; EC 4.6.1.1]
  Adcy2 (116083593): adenylate cyclase type 2 isoform X1 [K08042; EC 4.6.1.1]
  Adcy3 (116079663): adenylate cyclase type 3 isoform X1 [K08043; EC 4.6.1.1]
  Adcy4 (116084111): adenylate cyclase type 4 isoform X1 [K08044; EC 4.6.1.1]
  Adcy5 (116085856): adenylate cyclase type 5 [K08045; EC 4.6.1.1]
  Adcy6 (116079067): adenylate cyclase type 6 [K08046; EC 4.6.1.1]
  Adcy7 (116069817): adenylate cyclase type 7 isoform X1 [K08047; EC 4.6.1.1]
  Adcy8 (116082049): adenylate cyclase type 8 isoform X1 [K08048; EC 4.6.1.1]
  Adcy9 (116084214): adenylate cyclase type 9 isoform X1 [K08049; EC 4.6.1.1]
  Canx (116077844): calnexin [K08054]
  Cga (116088974): glycoprotein hormones alpha chain [K08522]
  Creb5 (116098936): cyclic AMP-responsive element-binding protein 5 isoform X1 [K09047]
  Creb3l3 (116076210): cyclic AMP-responsive element-binding protein 3-like protein 3 [K09048]
  Creb3l1 (116090490): cyclic AMP-responsive element-binding protein 3-like protein 1 [K09048]
  Creb3l4 (116093212): cyclic AMP-responsive element-binding protein 3-like protein 4 isoform X1 [K09048]
  Creb3 (116095903): cyclic AMP-responsive element-binding protein 3 [K09048]
  Creb3l2 (116098735): cyclic AMP-responsive element-binding protein 3-like protein 2 isoform X1 [K09048]
  Atf6b (116075007): cyclic AMP-dependent transcription factor ATF-6 beta [K09049]
  Pax8 (116089785): paired box protein Pax-8 isoform X1 [K09293]
  Nkx2-1 (116080612): homeobox protein Nkx-2.1 isoform X1 [K09342]
  Foxe1 (116095303): forkhead box protein E1 [K09398]
  Foxe3 (116096424): forkhead box protein E3 [K09398]
  Hsp90b1 (116075702): endoplasmin [K09487]
  Hspa5 (116090044): endoplasmic reticulum chaperone BiP [K09490; EC 5.6.1.10]
  Pdia4 (116098842): protein disulfide-isomerase A4 [K09582; EC 5.3.4.1]
  116077459: asialoglycoprotein receptor 1 isoform X1 [K10063]
  116078684: C-type lectin domain family 10 member A-like [K10063]
  116078363: asialoglycoprotein receptor 2 [K10064]
  Tg (116081637): thyroglobulin [K10809]
  Duox2 (116091779): dual oxidase 2 [K13411; EC 1.6.3.1, 1.11.1.-]
  Duox1 (116091780): dual oxidase 1 [K13411; EC 1.6.3.1, 1.11.1.-]
  Slc5a5 (116071461): solute carrier family 5 (sodium/iodide cotransporter), member 5 [K14385]
  Slc26a4 (116079768): pendrin [K14702]
  Alb (116070629): serum albumin [K16141]
  Iyd (116077755): iodotyrosine deiodinase 1 [K17231; EC 1.21.1.1]
  Duoxa2 (116092333): dual oxidase maturation factor 2 [K17232]
  Prkcb (116102917): protein kinase C beta type isoform X1 [K19662; EC 2.7.11.13]
  Prkcg (116101512): protein kinase C gamma type isoform X1 [K19663; EC 2.7.11.13]
  Ttr (116086886): transthyretin [K20731]
  Serpina7 (116094794): thyroxine-binding globulin [K20734]

The pathway described above: Thyroid hormone synthesis - Mastomys coucha (southern multimammate mouse)
KEGG pathway mcoc04918
Class: Organismal Systems > Endocrine system
